A KEGG organism pathway
Organism: Moraxella bovis (Prokaryotes > Bacteria > other Gammaproteobacteria > Moraxella)
Projected from a reference pathway through KEGG orthologs, so not all of it need apply to this organism.

Reaction sequence 1
Step 1: 5-Phospho-alpha-D-ribose 1-diphosphate <=> 1-(5-Phospho-D-ribosyl)-ATP. 1-(5-Phospho-D-ribosyl)-ATP + Diphosphate <=> ATP + 5-Phospho-alpha-D-ribose 1-diphosphate (R01071, EC 2.4.2.17). Catalysed by ATP phosphoribosyltransferase: DQF64_00585.
Step 2: 1-(5-Phospho-D-ribosyl)-ATP => Phosphoribosyl-AMP. 1-(5-Phospho-D-ribosyl)-ATP + H2O <=> Phosphoribosyl-AMP + Diphosphate (R04035, EC 3.6.1.31). Catalysed by phosphoribosyl-AMP cyclohydrolase / phosphoribosyl-ATP pyrophosphohydrolase: DQF64_00835.
Step 3: Phosphoribosyl-AMP => 5-(5-Phospho-D-ribosylaminoformimino)-1-(5-phosphoribosyl)-imidazole-4-carboxamide. Phosphoribosyl-AMP + H2O <=> 5-(5-Phospho-D-ribosylaminoformimino)-1-(5-phosphoribosyl)-imidazole-4-carboxamide (R04037, EC 3.5.4.19). Catalysed by phosphoribosyl-AMP cyclohydrolase / phosphoribosyl-ATP pyrophosphohydrolase: DQF64_00835.
Step 4: 5-(5-Phospho-D-ribosylaminoformimino)-1-(5-phosphoribosyl)-imidazole-4-carboxamide <=> N-(5'-Phospho-D-1'-ribulosylformimino)-5-amino-1-(5''-phospho-D-ribosyl)-4-imidazolecarboxamide (R04640, EC 5.3.1.16). Catalysed by phosphoribosylformimino-5-aminoimidazole carboxamide ribotide isomerase: hisA (DQF64_00560).
Step 5: N-(5'-Phospho-D-1'-ribulosylformimino)-5-amino-1-(5''-phospho-D-ribosyl)-4-imidazolecarboxamide => D-erythro-1-(Imidazol-4-yl)glycerol 3-phosphate. N-(5'-Phospho-D-1'-ribulosylformimino)-5-amino-1-(5''-phospho-D-ribosyl)-4-imidazolecarboxamide + L-Glutamine <=> D-erythro-1-(Imidazol-4-yl)glycerol 3-phosphate + 1-(5'-Phosphoribosyl)-5-amino-4-imidazolecarboxamide + L-Glutamate (R04558, EC 4.3.2.10). Catalysed by imidazole glycerol-phosphate synthase subunit HisF: hisF (DQF64_00555); imidazole glycerol-phosphate synthase subunit HisH: hisH (DQF64_00565).
Step 6: D-erythro-1-(Imidazol-4-yl)glycerol 3-phosphate => 3-(Imidazol-4-yl)-2-oxopropyl phosphate. D-erythro-1-(Imidazol-4-yl)glycerol 3-phosphate <=> 3-(Imidazol-4-yl)-2-oxopropyl phosphate + H2O (R03457, EC 4.2.1.19). Catalysed by imidazoleglycerol-phosphate dehydratase / histidinol-phosphatase: DQF64_00570.
Step 7: 3-(Imidazol-4-yl)-2-oxopropyl phosphate <=> L-Histidinol phosphate. L-Histidinol phosphate + 2-Oxoglutarate <=> 3-(Imidazol-4-yl)-2-oxopropyl phosphate + L-Glutamate (R03243, EC 2.6.1.9). Catalysed by histidinol-phosphate aminotransferase: DQF64_00575.
Step 8: L-Histidinol phosphate => L-Histidinol. L-Histidinol phosphate + H2O <=> L-Histidinol + Orthophosphate (R03013, EC 3.1.3.15). Catalysed by imidazoleglycerol-phosphate dehydratase / histidinol-phosphatase: DQF64_00570.
Step 9: L-Histidinol => L-Histidinal. L-Histidinol + NAD+ <=> L-Histidinal + NADH + H+ (R03012, EC 1.1.1.23). Catalysed by histidinol dehydrogenase: hisD (DQF64_00580).
Step 10: L-Histidinal => L-Histidine. L-Histidinal + H2O + NAD+ <=> L-Histidine + NADH + H+ (R01163, EC 1.1.1.23). Catalysed by histidinol dehydrogenase: hisD.

Reaction sequence 2 (genes listed for only part of it)
Step 1: L-Histidine => Urocanate. L-Histidine <=> Urocanate + Ammonia (R01168, EC 4.3.1.3). Catalysed by histidine ammonia-lyase: hutH (DQF64_07835).
Step 2: Urocanate => 4-Imidazolone-5-propanoate. 4-Imidazolone-5-propanoate <=> Urocanate + H2O (R02914, EC 4.2.1.49). Catalysed by urocanate hydratase: DQF64_07875.
Step 3: 4-Imidazolone-5-propanoate => N-Formimino-L-glutamate. 4-Imidazolone-5-propanoate + H2O <=> N-Formimino-L-glutamate (R02288, EC 3.5.2.7). Catalysed by imidazolonepropionase: DQF64_07825.
Step 4: N-Formimino-L-glutamate => N-Formyl-L-glutamate. Reaction R02286. No gene is listed for this step.
Step 5: N-Formyl-L-glutamate => L-Glutamate. Reaction R00525. No gene is listed for this step.
- Alternative to steps 4-5: N-Formimino-L-glutamate => L-Glutamate. N-Formimino-L-glutamate + H2O <=> L-Glutamate + Formamide (R02285, EC 3.5.3.8). Catalysed by formiminoglutamase: DQF64_07830.

The pathway described above: Histidine metabolism - Moraxella bovis
KEGG pathway mboi00340
Class: Metabolism > Amino acid metabolism

Modules complete in this genome
- Histidine biosynthesis, PRPP => histidine (M00026)
- Histidine degradation, histidine => N-formiminoglutamate => glutamate (M00045)
